Carbohydrate-active enzymes of one genome, by CAZy family (locus or protein name [GenBank protein]).
Glycoside Hydrolases (GH) in 12 proteins; GlycosylTransferases (GT) in 22 proteins; Carbohydrate Esterases (CE) in 3 proteins; Carbohydrate-Binding Modules (CBM) in 2 proteins

GH3
  Psal008_02119 (NagZ) [QGO02728.1]
  Psal008_00047 [QGO00705.1]
GH17
  Psal008_01245 [QGO01863.1]
GH23
  Psal008_01553 (SlT) [QGO02166.1]
GH23+CBM50+CBM50+CBM50+CBM50+CBM50
  Psal008_01724 (MltD) [QGO02337.1]
GH32
  Psal008_02261 (SacA) [QGO02870.1]
GH73
  Psal008_01308 (FlgJ) [QGO01926.1]
GH103
  Psal008_00414 (MltB) [QGO01055.1]
GHnc
  Psal008_01233 [QGO01852.1]
  Psal008_02047 [QGO02656.1]
  Psal008_01377 [QGO01993.1]
  Psal008_00811 [QGO01438.1]
GT2
  Psal008_00115 [QGO00768.1]
  Psal008_03147 [QGO03733.1]
  Psal008_00706 (ArnC) [QGO01336.1]
  Psal008_00843 (GpgS) [QGO01470.1]
  Psal008_00844 (HyaD) [QGO01471.1]
GT4
  Psal008_03144 (PimB) [QGO03730.1]
  Psal008_02811 [QGO03408.1]
  Psal008_02814 (Mfpsa_1) [QGO03409.1]
  Psal008_03145 (Mfpsa_2) [QGO03731.1]
GT9
  Psal008_00842 (RfaC) [QGO01469.1]
  Psal008_00841 (RfaF) (fragment) [QGO01468.1]
GT19
  Psal008_02499 (LpxB) [QGO03103.1]
GT28
  Psal008_00017 (MurG) [QGO00676.1]
GT30
  Psal008_00846 (WaaA) [QGO01473.1]
GT41
  Psal008_02098 [QGO02707.1]
  Psal008_01194 [QGO01813.1]
GT51
  Psal008_00144 (MrcA) [QGO00797.1]
  Psal008_00283 (MrcB) [QGO00928.1]
GT83
  Psal008_00703 (ArnT) [QGO01333.1]
GT119
  Psal008_00016 (FtsW) [QGO00675.1]
  Psal008_00413 (MrdB) [QGO01054.1]
GTnc
  Psal008_02802 (PseG) [QGO03399.1]
CE4
  Psal008_00425 (fragment) [QGO01066.1]
  Psal008_00424 (fragment) [QGO01065.1]
CE11
  Psal008_00023 (LpxC) [QGO00682.1]
CBM50
  Psal008_01901 (AmiC) [QGO02512.1]

Name of this entry: Piscirickettsia salmonis Psal-008.